# Lysine biosynthesis - Methylobacterium fujisawaense
KEGG pathway mfuj00300
Organism: Methylobacterium fujisawaense (Prokaryotes > Bacteria > Alphaproteobacteria > Methylobacterium)
Projected from a reference pathway through KEGG orthologs, so not all of it need apply to this organism.
Only part of this genome's gene assignments is listed here.
Class: Metabolism > Amino acid metabolism

Lysine biosynthesis, succinyl-DAP pathway, aspartate => lysine (module M00016, complete in this genome):
1. L-Aspartate => 4-Phospho-L-aspartate. Reaction R00480.
2. 4-Phospho-L-aspartate => L-Aspartate 4-semialdehyde. Reaction R02291.
3. L-Aspartate 4-semialdehyde => (2S,4S)-4-Hydroxy-2,3,4,5-tetrahydrodipicolinate. Reaction R10147.
4. (2S,4S)-4-Hydroxy-2,3,4,5-tetrahydrodipicolinate => 2,3,4,5-Tetrahydrodipicolinate. 2,3,4,5-Tetrahydrodipicolinate + NAD+ + H2O <=> (2S,4S)-4-Hydroxy-2,3,4,5-tetrahydrodipicolinate + NADH + H+ (R04198, EC 1.17.1.8). Catalysed by 4-hydroxy-tetrahydrodipicolinate reductase: dapB (ABC766_10405). Alternatively: 2,3,4,5-Tetrahydrodipicolinate + NADP+ + H2O <=> (2S,4S)-4-Hydroxy-2,3,4,5-tetrahydrodipicolinate + NADPH + H+ (R04199, EC 1.17.1.8). Catalysed by 4-hydroxy-tetrahydrodipicolinate reductase: dapB.
5. 2,3,4,5-Tetrahydrodipicolinate => N-Succinyl-2-L-amino-6-oxoheptanedioate. Succinyl-CoA + 2,3,4,5-Tetrahydrodipicolinate + H2O <=> CoA + N-Succinyl-2-L-amino-6-oxoheptanedioate (R04365, EC 2.3.1.117). Catalysed by 2,3,4,5-tetrahydropyridine-2,6-dicarboxylate N-succinyltransferase: dapD (ABC766_18215).
6. N-Succinyl-2-L-amino-6-oxoheptanedioate <=> N-Succinyl-LL-2,6-diaminoheptanedioate. Reaction R04475.
7. N-Succinyl-LL-2,6-diaminoheptanedioate => LL-2,6-Diaminoheptanedioate. N-Succinyl-LL-2,6-diaminoheptanedioate + H2O <=> Succinate + LL-2,6-Diaminoheptanedioate (R02734, EC 3.5.1.18). Catalysed by succinyl-diaminopimelate desuccinylase: dapE (ABC766_23745).
8. LL-2,6-Diaminoheptanedioate <=> meso-2,6-Diaminoheptanedioate (R02735, EC 5.1.1.7). Catalysed by diaminopimelate epimerase: dapF (ABC766_12760).
9. meso-2,6-Diaminoheptanedioate => L-Lysine. meso-2,6-Diaminoheptanedioate <=> L-Lysine + CO2 (R00451, EC 4.1.1.20). Catalysed by diaminopimelate decarboxylase: lysA (ABC766_18885).

Modules complete in this genome:
- Lysine biosynthesis, succinyl-DAP pathway, aspartate => lysine (M00016)
